Organism: Pseudoleptotrichia goodfellowii JCM16774, genome GCF_007990505.1 (Fusobacteriota); 5 of 8 orthologous groups of one pathway present.

- PlsC, 1-acyl-sn-glycerol-3-phosphate acyltransferase (COG0204; EC 2.3.1.51): FVE72_RS04340 (WP_026737387.1, 248 aa), FVE72_RS07100 (WP_026737797.1, 830 aa)
- CdsA, CDP-diglyceride synthetase (COG0575; EC 2.7.7.41): FVE72_RS02280 (WP_026737088.1, 308 aa)
- Cls, Phosphatidylserine/phosphatidylglycerophosphate/cardiolipin synthase (COG1502; EC 2.7.8.8): FVE72_RS04765 (WP_026737458.1, 474 aa), FVE72_RS06260 (WP_026737689.1, 501 aa), FVE72_RS07700 (WP_026737888.1, 507 aa)
- PgsA, Phosphatidylglycerophosphate synthase (COG0558; EC 2.7.8.5): FVE72_RS08170 (WP_026737954.1, 181 aa)
- PgpB, Membrane-associated phospholipid phosphatase (COG0671; EC 3.1.3.27): FVE72_RS08405 (WP_006807870.1, 183 aa)
Not found in this genome: PlsB (COG2937), Psd (COG0688), PgpA (COG1267)

Pathway or system: Phospholipid biosynthesis.
